Organism: Sus scrofa

Ligands in cell-cell communication lists:
- POSTN: listed by ConnectomeDB2025; inferred from the human pair; PMID 36325910
- SPARC (SPARC): listed by ConnectomeDB2025; inferred from the human pair; PMID 16670288
- TGFBI (Transforming growth factor-beta-induced protein ig-h3): listed by ConnectomeDB2025; inferred from the human pair; PMID 36325910

Receptor: STAB1